MapMan bin: Multi-process regulation > phosphatidylinositol and inositol phosphate system > biosynthesis > myo-inositol-1-phosphate synthase (MIPS)
Species: Hordeum vulgare
Database: MapMan bin assignment (PLAZA 5.0)
Identifier: 27.5.1.3
Parent bin: Multi-process regulation > phosphatidylinositol and inositol phosphate system > biosynthesis

Genes assigned to this bin (1):
- Horvu_MOREX_4H01G412400
